Organism: Brassica oleracea

Inferred computationally, by protein orthology, from the curated rice pathway; names of forms and residue numbers follow that pathway's proteins.

Steps:

Reaction 1: umbelliferone+dimethylallyl-PP->demethylsuberosin+diphosphate
Equation: umbelliferone + DMAPP => demethylsuberosin + PPi
Takes place in: cytosol
Enzyme or catalyst: Prenyltransferase, prenyltransferase activity (EC 2.5.1)
Where:
  DMAPP = prenyl diphosphate
  Prenyltransferase = any of LOC106326489, LOC106323857

Participating genes (2): LOC106323857, LOC106326489

These steps make up the pathway: Linear furanocoumarin biosynthesis
Plant Reactome R-BOL-1119353; GO: coumarin biosynthetic process (GO:0009805)

Parent pathway: Secondary metabolism